Multi-process regulation > calcium-dependent signalling > SnRK2-interacting calcium sensor activities > SRC2-clade calcium sensor
Pisum sativum, MapMan bin assignment (PLAZA 5.0)

Identifier: 27.7.3.4
Parent bin: Multi-process regulation > calcium-dependent signalling > SnRK2-interacting calcium sensor activities

Genes assigned to this bin (2):
- Psat6g147040
- Psat4g142600
